A KEGG organism pathway
Organism: Cryptococcus deneoformans JEC21 (Eukaryotes > Fungi > Basidiomycetes > Tremellomycetes)
Genes are placed on KEGG's reference pathway by orthology. The organism may not use every step.

[Reaction sequence 1 (genes listed for only part of it)]
1. Dolichyl phosphate => N-Acetyl-D-glucosaminyldiphosphodolichol. UDP-N-acetyl-alpha-D-glucosamine + Dolichyl phosphate <=> UMP + N-Acetyl-D-glucosaminyldiphosphodolichol (R05969, EC 2.7.8.15). Catalysed by UDP-N-acetylglucosamine--dolichyl-phosphate N-acetylglucosaminephosphotransferase: CNK00270.
2. N-Acetyl-D-glucosaminyldiphosphodolichol => N,N'-Chitobiosyldiphosphodolichol. UDP-N-acetyl-D-glucosamine + N-Acetyl-D-glucosaminyldiphosphodolichol <=> UDP + N,N'-Chitobiosyldiphosphodolichol (R05970, EC 2.4.1.141). Catalysed by beta-1,4-N-acetylglucosaminyltransferase: CNB05490; beta-1,4-N-acetylglucosaminyltransferase: CNB01840.
3. N,N'-Chitobiosyldiphosphodolichol => (GlcNAc)2 (Man)1 (PP-Dol)1. GDP-D-mannose + N,N'-Chitobiosyldiphosphodolichol <=> GDP + G00003 (R05972, EC 2.4.1.142). Catalysed by beta-1,4-mannosyltransferase: CNA06670.
4. (GlcNAc)2 (Man)1 (PP-Dol)1 => (GlcNAc)2 (Man)2 (PP-Dol)1. GDP-D-mannose + G00003 <=> GDP + G00004 (R05973, EC 2.4.1.132). Catalysed by alpha-1,3/alpha-1,6-mannosyltransferase: CND00660.
5. (GlcNAc)2 (Man)2 (PP-Dol)1 => (GlcNAc)2 (Man)3 (PP-Dol)1. GDP-D-mannose + G00004 <=> GDP + G00005 (R06238, EC 2.4.1.257). Catalysed by alpha-1,3/alpha-1,6-mannosyltransferase: CND00660.
6. (GlcNAc)2 (Man)3 (PP-Dol)1 => (GlcNAc)2 (Man)4 (PP-Dol)1. G00005 + GDP-D-mannose <=> G10526 + GDP (R06127, EC 2.4.1.131). Catalysed by alpha-1,2-mannosyltransferase: CNJ00210.
7. (GlcNAc)2 (Man)4 (PP-Dol)1 => (GlcNAc)2 (Man)5 (PP-Dol)1. G10526 + GDP-D-mannose <=> G00006 + GDP (R06128, EC 2.4.1.131). Catalysed by alpha-1,2-mannosyltransferase: CNJ00210.
8. (GlcNAc)2 (Man)5 (PP-Dol)1 => (GlcNAc)2 (Man)6 (PP-Dol)1. Dolichyl phosphate D-mannose + G00006 <=> Dolichyl phosphate + G10595 (R06258, EC 2.4.1.258). Catalysed by alpha-1,3-mannosyltransferase: CNL04800.
9. (GlcNAc)2 (Man)6 (PP-Dol)1 => (GlcNAc)2 (Man)7 (PP-Dol)1. Dolichyl phosphate D-mannose + G10595 <=> Dolichyl phosphate + G10596 (R06259, EC 2.4.1.259). Catalysed by alpha-1,2-mannosyltransferase: CNF00920.
10. (GlcNAc)2 (Man)7 (PP-Dol)1 => (GlcNAc)2 (Man)8 (PP-Dol)1. Dolichyl phosphate D-mannose + G10596 <=> Dolichyl phosphate + G10597 (R06260, EC 2.4.1.260). Catalysed by alpha-1,6-mannosyltransferase: CNC03430.
11. (GlcNAc)2 (Man)8 (PP-Dol)1 => (GlcNAc)2 (Man)9 (PP-Dol)1. Dolichyl phosphate D-mannose + G10597 <=> Dolichyl phosphate + G00007 (R06261, EC 2.4.1.261). Catalysed by alpha-1,2-mannosyltransferase: CNF00920.
12. From the substrate of step 1: Dolichyl phosphate => Dolichyl beta-D-glucosyl phosphate. Reaction R01005. No gene is listed for this step.
13. Dolichyl beta-D-glucosyl phosphate + (GlcNAc)2 (Man)9 (PP-Dol)1 => (Glc)1 (GlcNAc)2 (Man)9 (PP-Dol)1. Reaction R06262. No gene is listed for this step.
14. (Glc)1 (GlcNAc)2 (Man)9 (PP-Dol)1 => (Glc)2 (GlcNAc)2 (Man)9 (PP-Dol)1. Reaction R06263. No gene is listed for this step.
15. (Glc)2 (GlcNAc)2 (Man)9 (PP-Dol)1 => (Glc)3 (GlcNAc)2 (Man)9 (PP-Dol)1. Reaction R06264. No gene is listed for this step.

[Reaction sequence 2 (genes listed for only part of it)]
1. (Glc)3 (GlcNAc)2 (Man)9 (Asn)1 => (Glc)2 (GlcNAc)2 (Man)9 (Asn)1. Reaction R05979. No gene is listed for this step.
2. (Glc)2 (GlcNAc)2 (Man)9 (Asn)1 => (Glc)1 (GlcNAc)2 (Man)9 (Asn)1. H2O + G00171 <=> D-Glucose + G00010 (R05980, EC 3.2.1.207). Catalysed by mannosyl-oligosaccharide alpha-1,3-glucosidase: CNB05150.
3. (Glc)1 (GlcNAc)2 (Man)9 (Asn)1 => (GlcNAc)2 (Man)9 (Asn)1. H2O + G00010 <=> D-Glucose + G00011 (R05981, EC 3.2.1.207). Catalysed by mannosyl-oligosaccharide alpha-1,3-glucosidase: CNB05150.
4. (GlcNAc)2 (Man)9 (Asn)1 => (GlcNAc)2 (Man)8 (Asn)1. H2O + G00011 <=> D-Mannose + G10694 (R06722, EC 3.2.1.209). Catalysed by endoplasmic reticulum Man9GlcNAc2 1,2-alpha-mannosidase: CNE04550.
5. (GlcNAc)2 (Man)8 (Asn)1 => (GlcNAc)2 (Man)5 (Asn)1. G10694 + 3 H2O <=> G00012 + 3 D-Mannose (R12479, EC 3.2.1.113). Catalysed by mannosyl-oligosaccharide alpha-1,2-mannosidase: CNG03330.

[Further reactions]
  (Glc)3 (GlcNAc)2 (Man)9 (PP-Dol)1 + Protein asparagine => Dolichyl diphosphate + (Glc)3 (GlcNAc)2 (Man)9 (Asn)1. Protein asparagine + G00008 <=> Dolichyl diphosphate + G00009 (R05976, EC 2.4.99.18). Catalysed by dolichyl-diphosphooligosaccharide---protein glycosyltransferase subunit 4: CNH00640; dolichyl-diphosphooligosaccharide---protein glycosyltransferase: CNI01850; dolichyl-diphosphooligosaccharide---protein glycosyltransferase subunit 1 (ribophorin I): CNJ01460; dolichyl-diphosphooligosaccharide---protein glycosyltransferase subunit 2 (ribophorin II): CNC04720; dolichyl-diphosphooligosaccharide---protein glycosyltransferase subunit DAD1/OST2: CNA04550; dolichyl-diphosphooligosaccharide---protein glycosyltransferase subunit 3/6: CNB05600; dolichyl-diphosphooligosaccharide---protein glycosyltransferase subunit DDOST/WBP1: CNJ01740.
  GDP-mannose + Dolichyl phosphate => Dolichyl phosphate D-mannose. GDP-mannose + Dolichyl phosphate <=> GDP + Dolichyl phosphate D-mannose (R01009, EC 2.4.1.83). Catalysed by dolichol-phosphate mannosyltransferase: CNB02480; dolichol phosphate-mannose biosynthesis regulatory protein: CNJ00150; dolichol-phosphate mannosyltransferase subunit 3: CNA04065.
  Dolichyl diphosphate => Dolichyl phosphate. Dolichyl diphosphate + H2O <=> Dolichyl phosphate + Orthophosphate (R01004, EC 3.6.1.43). Catalysed by dolichyldiphosphatase: CNC00710.

[Interactions and regulation (reference wiring, genes placed by orthology)]
  CNE04550 [MAN1B] is linked to CNG03330 [MAN1A_C] (relation type not given).

[Compounds on the reference map, across all species]
GDP-mannose; Dolichyl phosphate; Dolichol; Dolichyl diphosphate; Dolichyl beta-D-glucosyl phosphate; Protein asparagine; Dolichyl phosphate D-mannose; Polyprenol; ditrans,polycis-Polyprenal; Dolichal; N-Acetyl-D-glucosaminyldiphosphodolichol; N,N'-Chitobiosyldiphosphodolichol; (GlcNAc)2 (Man)1 (PP-Dol)1; (GlcNAc)2 (Man)2 (PP-Dol)1; (GlcNAc)2 (Man)3 (PP-Dol)1; (GlcNAc)2 (Man)5 (PP-Dol)1; (GlcNAc)2 (Man)9 (PP-Dol)1; (Glc)3 (GlcNAc)2 (Man)9 (PP-Dol)1; (Glc)3 (GlcNAc)2 (Man)9 (Asn)1; (Glc)1 (GlcNAc)2 (Man)9 (Asn)1; (GlcNAc)2 (Man)9 (Asn)1; (GlcNAc)2 (Man)5 (Asn)1; (GlcNAc)3 (Man)5 (Asn)1; (GlcNAc)3 (Man)3 (Asn)1; (GlcNAc)4 (Man)3 (Asn)1; Core fucose; (Gal)2 (GlcNAc)4 (LFuc)1 (Man)3 (Asn)1; DS 3; (GlcNAc)5 (Man)3 (Asn)1; (GlcNAc)5 (Man)3 (Asn)1; (GlcNAc)6 (Man)3 (Asn)1; (GlcNAc)7 (Man)3 (Asn)1; (Glc)2 (GlcNAc)2 (Man)9 (Asn)1; (GlcNAc)2 (Man)4 (PP-Dol)1; (GlcNAc)2 (Man)6 (PP-Dol)1; (GlcNAc)2 (Man)7 (PP-Dol)1; (GlcNAc)2 (Man)8 (PP-Dol)1; (Glc)1 (GlcNAc)2 (Man)9 (PP-Dol)1; (Glc)2 (GlcNAc)2 (Man)9 (PP-Dol)1; (GlcNAc)2 (Man)8 (Asn)1

Name of this pathway: N-Glycan biosynthesis - Cryptococcus deneoformans JEC21
KEGG pathway cne00510
Class: Metabolism > Glycan biosynthesis and metabolism

N-glycans or asparagine-linked glycans are major constituents of glycoproteins in eukaryotes. N-glycans are covalently attached to asparagine with the consensus sequence of Asn-X-Ser/Thr by an N-glycosidic bond, GlcNAc b1- Asn. Biosynthesis of N-glycans begins on the cytoplasmic face of the ER membrane with the transferase reaction of UDP-GlcNAc and the lipid-like precursor P-Dol (dolichol phosphate) to generate GlcNAc a1- PP-Dol. After sequential addition of monosaccharides by ALG glycosyltransferases, the N-glycan precursor is attached by the OST (oligosaccharyltransferase) complex to the polypeptide chain that is being synthesized and translocated through the ER membrane. The protein-bound N-glycan precursor is subsequently trimmed, extended, and modified in the ER and Golgi by a complex series of reactions catalyzed by membrane-bound glycosidases and glycosyltransferases. N-glycans thus synthesized are classified into three types: high-mannose type, complex type, and hybrid type. Defects in N-glycan biosynthesis lead to a variety of human diseases known as congenital disorders of glycosylation.

[Modules complete in this genome]
  N-glycosylation by oligosaccharyltransferase (M00072)

[Related pathways]
  Fructose and mannose metabolism; Other glycan degradation; Various types of N-glycan biosynthesis; Mannose type O-glycan biosynthesis; Amino sugar and nucleotide sugar metabolism; Glycosylphosphatidylinositol (GPI)-anchor biosynthesis; Terpenoid backbone biosynthesis
